Pathway: Folate transport and metabolism - Corynebacterium jamesii
KEGG pathway cjam04981
Organism: Corynebacterium jamesii (Prokaryotes > Bacteria > Actinomycetota > Corynebacterium)
The steps and any description are KEGG's general ones. This genome's genes are matched to them by orthology.
Only part of this genome's gene assignments is listed here.
Class: Organismal Systems > Digestive system

Genes
* glyA (ACKFRT_00565): glycine hydroxymethyltransferase [K00600; EC 2.1.2.1]
